One subsystem of Gut microbiome atlas model msp_0423, a genome-scale metabolic model of unclassified Oscillibacter (metagenomic species pangenome msp_0423): 16 reactions.
The model file names no subsystems; reactions are grouped by the subsystem or pathway that their identifiers have in BiGG, VMH, KEGG or MetaCyc, so a group may be only a fragment of its pathway.

1. ATP:oxaloacetate carboxy-lyase (transphosphorylating), EC 4.1.1.49
   ATP + Oxaloacetate + H+ → ADP + CO2 + Phosphoenolpyruvate  (cytosol)

2. ATP:pyruvate O2-phosphotransferase, EC 2.7.1.40
   ADP + Phosphoenolpyruvate → ATP + Pyruvate  (cytosol)

3. pyruvate:thiamin diphosphate acetaldehydetransferase, EC 1.2.4.1, 2.2.1.6, 4.1.1.1
   Pyruvate + TPP + H+ → CO2 + 2-Hydroxyethyl-ThPP  (cytosol)

4. 2-(alpha-Hydroxyethyl)thiamine diphosphate:lipoamide, EC 1.2.4.1
   Lipoamide + 2-Hydroxyethyl-ThPP → TPP + S-Acetyldihydrolipoamide  (cytosol)

5. acetyl-CoA:enzyme N6-(dihydrolipoyl)lysine S-acetyltransferase, EC 2.3.1.12
   Acetyl-CoA + Dihydrolipoamide ⇌ CoA + S-Acetyldihydrolipoamide  (cytosol)

6. pyruvate:ferredoxin 2-oxidoreductase (CoA-acetylating), EC 1.2.7.1
   CoA + Pyruvate + 2 Oxidizedferredoxin → CO2 + Acetyl-CoA + 2 H+ + 2 Reducedferredoxin  (cytosol)

7. Ethanol:NADP+ oxidoreductase, EC 1.1.1.2, 1.1.1.71
   NADP + Ethanol ⇌ NADPH + H+ + Acetaldehyde  (cytosol)

8. alpha-D-Glucose 1-phosphate 1,6-phosphomutase, EC 5.4.2.2, 5.4.2.5
   Glucose-1-phosphate ⇌ D-glucose-6-phosphate  (cytosol)

9. alpha-D-Glucose 6-phosphate ketol-isomerase, EC 5.1.3.15, 5.3.1.9
   D-glucose-6-phosphate ⇌ beta-D-Glucose 6-phosphate  (cytosol)

10. beta-D-Glucose 6-phosphate ketol-isomerase, EC 5.3.1.9
   beta-D-Glucose 6-phosphate ⇌ D-fructose-6-phosphate  (cytosol)

11. D-Glyceraldehyde-3-phosphate ketol-isomerase, EC 5.3.1.1
   Glyceraldehyde3-phosphate ⇌ Glycerone-phosphate  (cytosol)

12. D-Glyceraldehyde-3-phosphate:NAD+ oxidoreductase(phosphorylating), EC 1.2.1.12, 1.2.1.13, 1.2.1.59
   NAD + Phosphate + Glyceraldehyde3-phosphate ⇌ NADH + 1,3-Bisphospho-D-glycerate  (cytosol)

13. ATP:3-phospho-D-glycerate 1-phosphotransferase, EC 2.7.2.3
   ADP + 1,3-Bisphospho-D-glycerate → ATP + H+ + 3-Phosphoglycerate  (cytosol)

14. 2-Phospho-D-glycerate 2,3-phosphomutase, EC 5.4.2.1, 5.4.2.4
   2-Phospho-D-glycerate ⇌ 3-Phosphoglycerate  (cytosol)

15. alpha-D-Glucose 1-epimerase, EC 5.1.3.3
   D-Glucose ⇌ beta-D-Glucose  (cytosol)

16. ATP:D-glucose 6-phosphotransferase, EC 2.7.1.1, 2.7.1.2
   ATP + beta-D-Glucose → ADP + beta-D-Glucose 6-phosphate  (cytosol)

Subsystem: Glycolysis / Gluconeogenesis